Polypeptide chain elongation in Citrobacter telavivensis

Class: Protein biosynthesis. Proteins placed by automatic annotation (unreviewed entries).

Other members. Genes: efp (GBB84_17430, A0A6L5ED65)
